Organism: Thermomonas fusca. Proteins placed by automatic annotation (unreviewed entries).

Member: anhydro-N-acetylmuramic acid kinase (EC 2.7.1.170). Genes: anmK (E5S66_00015, A0A5R9PG20)
  1,6-anhydro-N-acetyl-beta-muramate + ATP + H2O = N-acetyl-D-muramate 6-phosphate + ADP + H(+) [RHEA:24952]

Pathway: 1,6-anhydro-N-acetylmuramate degradation (amino-sugar metabolism) in Thermomonas fusca.
